Organism: Chryseobacterium fistulae. Proteins placed by automatic annotation (unreviewed entries).

Sub-pathway: D-glyceraldehyde 3-phosphate and glycerone phosphate from D-glucose
Step 2 of 4: glucose-6-phosphate isomerase (EC 5.3.1.9). Genes: pgi (CHRY9393_00138, A0A6N4XPX6)
  alpha-D-glucose 6-phosphate = beta-D-fructose 6-phosphate [RHEA:11816]
Step 3 of 4: 6-phosphofructokinase (EC 2.7.1.11). Genes: pfkA (CHRY9393_02487, A0A6N4XQN2)
  beta-D-fructose 6-phosphate + ATP = beta-D-fructose 1,6-bisphosphate + ADP + H(+) [RHEA:16109]
Step 4 of 4: fructose-bisphosphate aldolase (EC 4.1.2.13). Genes: fbaA (CHRY9393_00703, A0A6N4XKL7)
  beta-D-fructose 1,6-bisphosphate = D-glyceraldehyde 3-phosphate + dihydroxyacetone phosphate [RHEA:14729]

Sub-pathway: D-glyceraldehyde 3-phosphate from glycerone phosphate
Step 1 of 1: triose-phosphate isomerase (EC 5.3.1.1). Genes: tpiA (CHRY9393_00031, A0A6N4XNQ8)
  D-glyceraldehyde 3-phosphate = dihydroxyacetone phosphate [RHEA:18585]

Sub-pathway: pyruvate from D-glyceraldehyde 3-phosphate
Step 2 of 5: phosphoglycerate kinase (EC 2.7.2.3). Genes: pgk (CHRY9393_00636, A0A6N4XME7)
  (2R)-3-phosphoglycerate + ATP = (2R)-3-phospho-glyceroyl phosphate + ADP [RHEA:14801]
Step 3 of 5: phosphoglycerate mutase (2,3-diphosphoglycerate-dependent) (EC 5.4.2.11); phosphoglycerate mutase (2,3-diphosphoglycerate-independent) (EC 5.4.2.12). Genes: gpmI_1 (CHRY9393_00346, A0A6N4XPJ6)
  (2R)-2-phosphoglycerate = (2R)-3-phosphoglycerate [RHEA:15901]
Step 4 of 5: phosphopyruvate hydratase (EC 4.2.1.11). Genes: eno (CHRY9393_02308, A0A6N4XTF2)
  (2R)-2-phosphoglycerate = phosphoenolpyruvate + H2O [RHEA:10164]
Step 5 of 5: pyruvate kinase (EC 2.7.1.40). Genes: pyk (CHRY9393_02592, A0A6N4XX12)
  pyruvate + ATP = phosphoenolpyruvate + ADP + H(+) [RHEA:18157]

Pathway: glycolysis (carbohydrate degradation) in Chryseobacterium fistulae.
